Methane metabolism - Staphylococcus condimenti
KEGG pathway scv00680
Organism: Staphylococcus condimenti (Prokaryotes > Bacteria > Bacilli > Staphylococcus)
The steps and any description are KEGG's general ones. This genome's genes are matched to them by orthology.
Class: Metabolism > Energy metabolism

Methane is metabolized principally by methanotrophs and methanogens in the global carbon cycle. Methanotrophs consume methane as the only source of carbon, while methanogens produce methane as a metabolic byproduct. Methylotrophs, which are microorganisms that can obtain energy for growth by oxidizing one-carbon compounds, such as methanol and methane, are situated between methanotrophs and methanogens. Methanogens can obtain energy for growth by converting a limited number of substrates to methane under anaerobic conditions. Three types of methanogenic pathways are known: CO2 to methane, methanol to methane, and acetate to methane. Methanogens use 2-mercaptoethanesulfonate (CoM; coenzyme M) as the terminal methyl carrier in methanogenesis and have four enzymes for CoM biosynthesis. Coenzyme B-Coenzyme M heterodisulfide reductase (Hdr), requiring for the final reaction steps of methanogenic pathway, is divided into two types: cytoplasmic HdrABC in most methanogens and membrane-bound HdrED in Methanosarcina species. In methanotrophs and methyltrophs methane is oxidized to form formaldehyde, which is at the diverging point for further oxidation to CO2 for energy source and assimilation for biosynthesis. There are three pathways that convert formaldehyde to C2 or C3 compounds: serine pathway, ribulose monophosphate pathway, and xylulose monophosphate pathway. The first two pathways are found in prokaryotes and the third is found in yeast. As a special case of methylotrophs, various amines can be used as carbon sources in trimethylamine metabolism.

## Formaldehyde assimilation, ribulose monophosphate pathway (module M00345, complete in this genome)
(1) D-Ribulose 5-phosphate + Formaldehyde <=> D-arabino-Hex-3-ulose 6-phosphate (R05338, EC 4.1.2.43). Catalysed by 3-hexulose-6-phosphate synthase: A4G25_06550.
(2) D-arabino-Hex-3-ulose 6-phosphate <=> D-Fructose 6-phosphate (R05339, EC 5.3.1.27). Catalysed by 6-phospho-3-hexuloisomerase: A4G25_06555.
(3) D-Fructose 6-phosphate => D-Fructose 1,6-bisphosphate. ATP + D-Fructose 6-phosphate <=> ADP + D-Fructose 1,6-bisphosphate (R00756, EC 2.7.1.11). Catalysed by 6-phosphofructokinase 1: A4G25_00985.
(4) D-Fructose 1,6-bisphosphate <=> D-Glyceraldehyde 3-phosphate. D-Fructose 1,6-bisphosphate <=> Glycerone phosphate + D-Glyceraldehyde 3-phosphate (R01068, EC 4.1.2.13). Catalysed by fructose-bisphosphate aldolase, class I: A4G25_09485; fructose-bisphosphate aldolase, class II: A4G25_12025.

## Further reactions
* Glycine => L-Serine. 5,10-Methylenetetrahydrofolate + Glycine + H2O <=> Tetrahydrofolate + L-Serine (R00945, EC 2.1.2.1). Catalysed by glycine hydroxymethyltransferase: A4G25_12085.
* 2-Phospho-D-glycerate <=> Phosphoenolpyruvate. 2-Phospho-D-glycerate <=> Phosphoenolpyruvate + H2O (R00658, EC 4.2.1.11). Catalysed by enolase 1/2/3: eno (A4G25_05525).
* Oxaloacetate => (S)-Malate. (S)-Malate + NAD+ <=> Oxaloacetate + NADH + H+ (R00342, EC 1.1.1.37). Catalysed by malate dehydrogenase: A4G25_05995.
* Acetate <=> Acetyl phosphate. ATP + Acetate <=> ADP + Acetyl phosphate (R00315, EC 2.7.2.1). Catalysed by acetate kinase: A4G25_00925.
* Acetyl phosphate <=> Acetyl-CoA. Acetyl-CoA + Orthophosphate <=> CoA + Acetyl phosphate (R00230, EC 2.3.1.8). Catalysed by phosphate acetyltransferase: eutD (A4G25_06470).
* Acetate <=> Acetyl-CoA. ATP + Acetate + CoA <=> AMP + Diphosphate + Acetyl-CoA (R00235, EC 6.2.1.1). Catalysed by acetyl-CoA synthetase: A4G25_00825, A4G25_08865.
* (2R)-3-Sulfolactate => 3-Sulfopyruvate. (2R)-3-Sulfolactate + NAD+ <=> 3-Sulfopyruvate + NADH + H+ (R07136, EC 1.1.1.37). Catalysed by malate dehydrogenase: A4G25_05995.
* D-Fructose 1,6-bisphosphate => D-Fructose 6-phosphate. D-Fructose 1,6-bisphosphate + H2O <=> D-Fructose 6-phosphate + Orthophosphate (R00762, EC 3.1.3.11). Catalysed by fructose-1,6-bisphosphatase III: A4G25_10325.
* 3-Phospho-D-glycerate => 3-Phosphonooxypyruvate. 3-Phospho-D-glycerate + NAD+ <=> 3-Phosphonooxypyruvate + NADH + H+ (R01513, EC 1.1.1.95). Catalysed by D-3-phosphoglycerate dehydrogenase / 2-oxoglutarate reductase: A4G25_00865.
* L-Serine => 5,10-Methylenetetrahydromethanopterin. L-Serine + 5,6,7,8-Tetrahydromethanopterin <=> 5,10-Methylenetetrahydromethanopterin + Glycine + H2O (R09099, EC 2.1.2.1). Catalysed by glycine hydroxymethyltransferase: A4G25_12085.
* 2-Phospho-D-glycerate <=> 3-Phospho-D-glycerate (R01518, EC 5.4.2.11, 5.4.2.12). Catalysed by 2,3-bisphosphoglycerate-dependent phosphoglycerate mutase: A4G25_11635, A4G25_07615, gpmA (A4G25_10585); 2,3-bisphosphoglycerate-independent phosphoglycerate mutase: A4G25_05530.
* Formate => CO2. Formate + NAD+ <=> H+ + CO2 + NADH (R00519, EC 1.17.1.9). Catalysed by formate dehydrogenase: A4G25_09535, A4G25_12680; formate dehydrogenase major subunit: A4G25_11115.

## Modules complete in this genome
* Formaldehyde assimilation, ribulose monophosphate pathway (M00345)
